Organism: Allomeiothermus silvanus DSM 9946. Proteins placed by automatic annotation (unreviewed entries).

Sub-pathway: dUMP from dCTP (dUTP route)
Step 1 of 2: dCTP deaminase (EC 3.5.4.13). Genes: dcd (Mesil_0744, D7BB97)
  dCTP + H2O + H(+) = dUTP + NH4(+) [RHEA:22680]

Pathway: dUMP biosynthesis (pyrimidine metabolism) in Allomeiothermus silvanus DSM 9946.
